Citrate cycle (TCA cycle) in Mycobacterium marseillense
Subsystem of 701042.4 (emmamglass/ProbioticsAndWomensHealth), a genome-scale metabolic model of Mycobacterium marseillense. It holds 13 reactions and 23 genes.
The model file names no subsystems; reactions are grouped by the subsystem or pathway that their identifiers have in BiGG, VMH, KEGG or MetaCyc, so a group may be only a fragment of its pathway.
Identifiers like mmal:CKJ54_22960 are KEGG genes, often of other species, which seem to stand in for this genome's matching genes.

1. Complex_II (rxn30643_c), EC 1.3.5.1
   Succinate + Q ⇌ QH2 + Fumarate  (cytosol)
   Genes: mmal:CKJ54_22960 or mmal:CKJ54_19905 or mmal:CKJ54_22965 or caba:SBC2_75270 or mmal:CKJ54_19890 or mmal:CKJ54_19900 or mmal:CKJ54_19895 or ecas:ECBG_03052

2. Fumarate Hydratase (rxn33856_c), EC 4.2.1.2
   L-Malate ⇌ H2O + Fumarate  (cytosol)
   Genes: mmal:CKJ54_05485 or ccv:CCV52592_0433

3. Malate Dehydrogenase (Nad) (rxn34245_c), EC 1.1.1.299, 1.1.1.37
   NAD + L-Malate ⇌ NADH + Oxaloacetate + H+  (cytosol)
   Genes: mmal:CKJ54_06275

4. Citrate Synthase (rxn34204_c), EC 2.3.3.1, 2.3.3.16, 2.3.3.3
   H2O + Acetyl-CoA + Oxaloacetate → Citrate + CoA + H+  (cytosol)
   Genes: mmal:CKJ54_04400 or mmal:CKJ54_01430 or mmal:CKJ54_04415

5. Aconitate Hydratase (rxn33231_c), EC 4.2.1.3, 4.2.1.4
   Citrate ⇌ H2O + cis-Aconitate  (cytosol)
   Genes: mmal:CKJ54_09845 or mmal:CKJ54_14440

6. Aconitate Hydratase, Cytoplasmic, Putative / Citrate Hydro-Lyase/Aconitase, Putative (rxn34304_c), EC 4.2.1.3
   cis-Aconitate + H2O ⇌ Isocitrate  (cytosol)
   Genes: mmal:CKJ54_09845 or mmal:CKJ54_14440

7. Isocitrate:Nadp+ Oxidoreductase (rxn32171_c), EC 1.1.1.42
   NADP + Isocitrate ⇌ NADPH + H+ + Oxalosuccinate  (cytosol)
   Genes: mmal:CKJ54_19970 or mmal:CKJ54_19975

8. IDH (ambiguous) (rxn25051_c), EC 1.1.1.42, 4.1.1.-
   Oxalosuccinate + H+ → CO2 + 2-Oxoglutarate  (cytosol)
   Genes: mmal:CKJ54_19970 or mmal:CKJ54_19975

9. 2-Oxoglutarate Dehydrogenase E1 Component, Putative / Oxoglutarate Decarboxylase, Putative / Alpha-Ketoglutaric Dehydrogenase, Putative (rxn31217_c), EC 1.2.4.2
   2-Oxoglutarate + TPP + H+ → 3-Carboxy-1-hydroxypropyl-ThPP + CO2  (cytosol)
   Genes: gob:Gobs_4170

10. 2-oxoglutarate dehydrogenase E1 component, putative / oxoglutarate decarboxylase, putative / alpha-ketoglutaric dehydrogenase, putative (rxn31243_c), EC 1.2.4.2
   3-Carboxy-1-hydroxypropyl-ThPP + Enzyme N6-(lipoyl)lysine ⇌ S-Succinyldihydrolipoamide-E + TPP  (cytosol)
   Genes: gob:Gobs_4170

11. 2-oxoacid dehydrogenase family protein (rxn31235_c), EC 2.3.1.61
   Succinyl-CoA + Dihydrolipoamide-E ⇌ S-Succinyldihydrolipoamide-E + CoA  (cytosol)
   Genes: mmal:CKJ54_09975

12. Pyruvic Carboxylase (rxn28116_c), EC 6.4.1.1
   ATP + Pyruvate + H2CO3 → ADP + Phosphate + Oxaloacetate + H+  (cytosol)
   Genes: mmal:CKJ54_01425

13. Succinate Thiokinase (rxn28991_c), EC 6.2.1.5
   ATP + CoA + Succinate ⇌ ADP + Phosphate + Succinyl-CoA  (cytosol)
   Genes: mmal:CKJ54_04690 or mmal:CKJ54_04685